# Endocytosis - Bombus vosnesenskii (yellow-faced bumblebee)
KEGG pathway bvk04144
Organism: Bombus vosnesenskii (yellow-faced bumblebee) (Eukaryotes > Animals > Insects > Hymenoptera)
Genes are placed on KEGG's reference pathway by orthology. The organism may not use every step.
Class: Cellular Processes > Transport and catabolism

Interactions and regulation (reference wiring, genes placed by orthology):
babo phosphorylates Smox.
The complex of EndoA/EndoB + Cbl binds Egfr/117230758 [FGFR2].
The complex of lqf + Eps-15 binds Egfr/117230758 [FGFR2].
Cbl group (Cbl, Nedd4, elgi, Smurf, Su(dx), 117238330 [TRAF6]) ubiquitinates Egfr/117230758 [FGFR2].
Src64B phosphorylates 117242261 [CAV3].
Vps45 binds Rbsn-5.
Rbsn-5 binds Past1.
Past1 binds Rip11.
Rip11 binds Rab11.
Vps60 binds Vps4.
Vps4 binds Vta1.
117241983 [CHMP7] binds shrb.
shrb binds ALiX.
Chmp1 binds the complex of Vps4 + Vta1 and Vps2.
Hrs binds Stam.
Mvb12 binds ALiX.

Genes:
Arf51F (117231343): ADP-ribosylation factor 6 [K07941]
117235856: ADP-ribosylation factor-like protein 3 [K07941]
PIP5K59B (117235838): phosphatidylinositol 4-phosphate 5-kinase type-1 gamma-like isoform X1 [K00889; EC 2.7.1.68]
Pld (117240035): phospholipase D2 [K01115; EC 3.1.4.4]
shi (117237511): dynamin isoform X1 [K01528; EC 3.6.5.5]
Chc (117240611): clathrin heavy chain [K04646]
AP-2alpha (117233212): AP-2 complex subunit alpha [K11824]
AP-2mu (117231777): AP-2 complex subunit mu [K11826]
AP-2sigma (117239183): AP-2 complex subunit sigma isoform X1 [K11827]
babo (117242006): TGF-beta receptor type-1 isoform X1 [K04674; EC 2.7.11.30]
Sara (117237356): uncharacterized protein LOC117237356 isoform X1 [K04679]
Smox (117239368): mothers against decapentaplegic homolog 3 [K23605]
Egfr (117233351): epidermal growth factor receptor isoform X1 [K04361; EC 2.7.10.1]
117230758: fibroblast growth factor receptor homolog 1-like isoform X1 [K05093; EC 2.7.10.1]
Cbl (117238337): E3 ubiquitin-protein ligase CBL-B isoform X1 [K04707; EC 2.3.2.27]
EndoA (117233067): endophilin-A isoform X1 [K11247]
EndoB (117243031): endophilin-B1 isoform X1 [K11248]
Amph (117242945): myc box-dependent-interacting protein 1 isoform X1 [K12562]
lqf (117243576): epsin-2 isoform X1 [K12471]
Eps-15 (117242058): epidermal growth factor receptor substrate 15-like 1 isoform X1 [K12472]
Nedd4 (117238424): E3 ubiquitin-protein ligase NEDD4 isoform X1 [K10591; EC 2.3.2.26]
117238330: TNF receptor-associated factor 6-like [K03175; EC 2.3.2.27]
elgi (117242066): E3 ubiquitin-protein ligase NRDP1 isoform X1 [K11981; EC 2.3.2.27]
Smurf (117231449): E3 ubiquitin-protein ligase SMURF1 isoform X1 [K04678; EC 2.3.2.26]
Su(dx) (117230311): E3 ubiquitin-protein ligase Su(dx) [K05633; EC 2.3.2.26]
117237506: low density lipoprotein receptor adapter protein 1-like isoform X1 [K12474]
Dab (117243494): protein disabled isoform X1 [K12475]
Gprk1 (117238306): G protein-coupled receptor kinase 1 [K00910; EC 2.7.11.15]
Gprk2 (117240269): G protein-coupled receptor kinase 2 [K08291; EC 2.7.11.16]
krz (117230347): beta-arrestin-1 isoform X1 [K04439]
117237529: phosrestin-2-like isoform X1 [K04439]
117233866: neural Wiskott-Aldrich syndrome protein-like [K23612]
Arp2 (117239548): actin-related protein 2 isoform X1 [K17260]
Arp3 (117236142): actin-related protein 3 [K18584]
Arpc1 (117236184): actin-related protein 2/3 complex subunit 1A-A isoform X1 [K05757]
Arpc2 (117237154): probable actin-related protein 2/3 complex subunit 2 [K05758]
Arpc3A (117232056): actin-related protein 2/3 complex subunit 3 [K05756]
Arpc4 (117237436): actin-related protein 2/3 complex subunit 4 [K05755]
Arpc5 (117235940): actin-related protein 2/3 complex subunit 5-C [K05754]
117235133: heat shock 70 kDa protein cognate 4-like isoform X1 [K03283]
Hsc70-4 (117238264): heat shock 70 kDa protein cognate 4 [K03283]
117240226: LOW QUALITY PROTEIN: heat shock 70 kDa protein cognate 4-like [K03283]
SWIP (117236574): WASH complex subunit 4 [K18465]
Strump (117234433): WASH complex subunit 5 [K18464]
nclb (117241812): WASH complex subunit 2-like [K18462]
117238411: WASH complex subunit 1-like [K18461]
CCDC53 (117238039): WASH complex subunit 3 [K18463]
cpa (117239225): F-actin-capping protein subunit alpha [K10364]
cpb (117232473): F-actin-capping protein subunit beta isoform X1 [K10365]
Vps29 (117237479): vacuolar protein sorting-associated protein 29 [K18467]
Vps26 (117235026): vacuolar protein sorting-associated protein 26B-like [K18466]
117231970: vacuolar protein sorting-associated protein 35-like isoform X1 [K18468]
Snx3 (117235907): sorting nexin-12 [K17918]
117232866: ubiquitin carboxyl-terminal hydrolase 8-like isoform X1 [K11839; EC 3.4.19.12]
117230487: STAM-binding protein [K11866; EC 3.4.19.12]
Rab7 (117230651): ras-related protein Rab-7a [K07897; EC 3.6.5.2]
Hrs (117243235): hepatocyte growth factor-regulated tyrosine kinase substrate isoform X1 [K12182]
Stam (117231219): signal transducing adapter molecule 1 [K04705]
TSG101 (117233187): tumor susceptibility gene 101 protein [K12183]
Mvb12 (117237501): multivesicular body subunit 12A [K12186]
Vps28 (117232026): vacuolar protein sorting-associated protein 28 homolog isoform X1 [K12184]
Vsp37A (117236425): vacuolar protein sorting-associated protein 37A-like isoform X1 [K12185]
Vps37B (117238416): vacuolar protein sorting-associated protein 37B-like [K12185]
lsn (117236793): vacuolar-sorting protein SNF8 [K12188]
Vps36 (117237814): vacuolar protein-sorting-associated protein 36 isoform X1 [K12190]
Vps25 (117239211): vacuolar protein-sorting-associated protein 25 [K12189]
Vps20 (117231853): charged multivesicular body protein 6 [K12195]
shrb (117243258): charged multivesicular body protein 4b [K12194]
Vps24 (117230617): charged multivesicular body protein 3 [K12193]
Vps2 (117241871): charged multivesicular body protein 2a [K12191]
117241983: charged multivesicular body protein 7 isoform X1 [K15053]
Vps4 (117236141): vacuolar protein sorting-associated protein 4B [K12196]
Vta1 (117235401): vacuolar protein sorting-associated protein VTA1 homolog [K12199]
Chmp1 (117232468): charged multivesicular body protein 1b [K12197]
Vps60 (117234943): charged multivesicular body protein 5 [K12198]
Ist1 (117232466): IST1 homolog isoform X1 [K19476]
ALiX (117240404): programmed cell death 6-interacting protein [K12200]
117236739: maspardin-like [K19367]
Snx1 (117239119): sorting nexin-2 [K17917]
Snx6 (117236554): sorting nexin-6 isoform X1 [K17920]
Src64B (117233637): tyrosine-protein kinase Src64B isoform X1 [K05704; EC 2.7.10.2]
Rho1 (117239208): ras-like GTP-binding protein Rho1 isoform X1 [K04513]
117242261: caveolin-2-like isoform X1 [K12959]
Rab5 (117234098): ras-related protein Rab-5C [K07888]
Rbpn-5 (117231173): rab GTPase-binding effector protein 1-like isoform X1 [K12480]
Rbsn-5 (117232749): rabenosyn-5 [K12481]
117231150: RUN and FYVE domain-containing protein 2-like isoform X1 [K12482]
Past1 (117231106): EH domain-containing protein 3 [K12483]
Vps45 (117238630): vacuolar protein sorting-associated protein 45 [K12479]
117232819: sorting nexin-4-like [K17919]
Rab10 (117234529): ras-related protein Rab-10 [K07903]
Rab8 (117236433): ras-related protein Rab-8A-like isoform X1 [K07901]
Rab35 (117239605): ras-related protein Rab-35 [K07876]
Rab11 (117242458): ras-related protein Rab-11A [K07904]
Rip11 (117237688): rab11 family-interacting protein 2 [K12484]
Khc (117231160): kinesin heavy chain [K10396; EC 5.6.1.3]
nuf (117233468): rab11 family-interacting protein 4A isoform X1 [K12485]
117231779: partitioning defective 3 homolog [K04237]
par-6 (117233221): partitioning defective protein 6 [K06093]
aPKC (117242228): atypical protein kinase C isoform X1 [K06069; EC 2.7.11.13]
117230940: cdc42 homolog [K04393]
117231664: stromal membrane-associated protein 1 [K12486]
Git (117238777): ARF GTPase-activating protein GIT2 [K12487]
Asap (117234570): arfGAP with SH3 domain, ANK repeat and PH domain-containing protein isoform X1 [K12488]
CenB1A (117231799): arf-GAP with coiled-coil, ANK repeat and PH domain-containing protein 2 [K12489]
CenG1A (117233679): centaurin-gamma-1A [K12491]
ArfGAP1 (117232114): ADP-ribosylation factor GTPase-activating protein 1 isoform X1 [K12492]
ArfGAP3 (117233115): ADP-ribosylation factor GTPase-activating protein 2 isoform X1 [K12493]
Efa6 (117230422): uncharacterized protein LOC117230422 isoform X1 [K12494]
siz (117232715): IQ motif and SEC7 domain-containing protein 2 isoform X1 [K12495]
step (117233185): cytohesin-1 isoform X1 [K18441]
Sec71 (117242585): brefeldin A-inhibited guanine nucleotide-exchange protein 1 [K18442]
garz (117241572): Golgi-specific brefeldin A-resistance guanine nucleotide exchange factor 1 [K18443]
Arf79F (117233900): ADP-ribosylation factor 1 [K07937]
Arf102F (117231222): ADP-ribosylation factor 2 [K07939]
